A KEGG organism pathway
Organism: Aeromicrobium yanjiei (Prokaryotes > Bacteria > Actinomycetota > Aeromicrobium)
Projected from a reference pathway through KEGG orthologs, so not all of it need apply to this organism.

[Reactions]
  di-trans,poly-cis-Undecaprenyl diphosphate => di-trans,poly-cis-Undecaprenyl phosphate. di-trans,poly-cis-Undecaprenyl diphosphate + H2O <=> di-trans,poly-cis-Undecaprenyl phosphate + Orthophosphate (R05627, EC 3.6.1.27). Catalysed by undecaprenyl-diphosphatase: GEV26_08620.
  UDP-N-acetyl-D-glucosamine + di-trans,poly-cis-Undecaprenyl phosphate => N-Acetyl-alpha-D-glucosaminyl-diphospho-ditrans,octacis-undecaprenol. UDP-N-acetyl-D-glucosamine + di-trans,poly-cis-Undecaprenyl phosphate <=> N-Acetyl-alpha-D-glucosaminyl-diphospho-ditrans,octacis-undecaprenol + UMP (R12859, EC 2.7.8.33). Catalysed by UDP-GlcNAc:undecaprenyl-phosphate/decaprenyl-phosphate GlcNAc-1-phosphate transferase: GEV26_12510.
  N-Acetyl-alpha-D-glucosaminyl-diphospho-ditrans,octacis-undecaprenol + UDP-N-acetyl-D-mannosamine => N-Acetyl-beta-D-mannosaminyl-(1->4)-N-acetyl-alpha-D-glucosaminyl-diphospho-ditrans,octacis-undecaprenol. UDP-N-acetyl-D-mannosamine + N-Acetyl-alpha-D-glucosaminyl-diphospho-ditrans,octacis-undecaprenol <=> N-Acetyl-beta-D-mannosaminyl-(1->4)-N-acetyl-alpha-D-glucosaminyl-diphospho-ditrans,octacis-undecaprenol + UDP (R06129, EC 2.4.1.187). Catalysed by N-acetylglucosaminyldiphosphoundecaprenol N-acetyl-beta-D-mannosaminyltransferase: GEV26_13790, GEV26_10160.
  CDP-ribitol + Und-PP-GlcNAc-ManNAc-GroP-RboP => PolyRboP-WTA. n CDP-ribitol + Und-PP-GlcNAc-ManNAc-GroP-RboP <=> n CMP + PolyRboP-WTA (R12865, EC 2.7.8.47). Catalysed by CDP-ribitol ribitolphosphotransferase / teichoic acid ribitol-phosphate polymerase: GEV26_05360.
  (GlcNAc)1 (Gro)2 (ManNAc)1 (P)2 (PP-Und)1 + CDP-ribitol => (GlcNAc)1 (Gro)2 (ManNAc)1 (Rib-ol)1 (*)1 (P)3 (PP-Und)1. n CDP-ribitol + G13172 <=> n CMP + G13173 (R12869, EC 2.7.8.14). Catalysed by CDP-ribitol ribitolphosphotransferase / teichoic acid ribitol-phosphate polymerase: GEV26_05360.

[Other genes on the map]
  GEV26_12955: LytR family transcriptional regulator [K01005; EC 2.7.8.-]
  GEV26_12960: LytR family transcriptional regulator [K01005; EC 2.7.8.-]

The pathway described above: Teichoic acid biosynthesis - Aeromicrobium yanjiei
KEGG pathway aef00552
Class: Metabolism > Glycan biosynthesis and metabolism
